Fatty acid biosynthesis in Methylomonas denitrificans

Class: Lipid metabolism. Proteins placed by automatic annotation (unreviewed entries).

Member: enoyl-[acyl-carrier-protein] reductase (NADH) (EC 1.3.1.9); trans-2-enoyl-CoA reductase (NAD(+)) (EC 1.3.1.44). Genes: fabV (JT25_016235, A0A126T7E9)
  a 2,3-saturated acyl-[ACP] + NAD(+) = a (2E)-enoyl-[ACP] + NADH + H(+) [RHEA:10240]
  a 2,3-saturated acyl-CoA + NAD(+) = a (2E)-enoyl-CoA + NADH + H(+) [RHEA:18177]
Member: beta-ketoacyl-[acyl-carrier-protein] synthase III (EC 2.3.1.180). Genes: fabH (JT25_016880, A0A126T7T8)
  malonyl-[ACP] + acetyl-CoA + H(+) = 3-oxobutanoyl-[ACP] + CO2 + CoA [RHEA:12080]
Member: 3-hydroxyacyl-[acyl-carrier-protein] dehydratase (EC 4.2.1.59); trans-2-decenoyl-[acyl-carrier-protein] isomerase (EC 5.3.3.14). Genes: fabA (JT25_020450, A0A140E606)
  a (3R)-hydroxyacyl-[ACP] = a (2E)-enoyl-[ACP] + H2O [RHEA:13097]
  (3R)-hydroxydecanoyl-[ACP] = (2E)-decenoyl-[ACP] + H2O [RHEA:41860]
  (2E)-decenoyl-[ACP] = (3Z)-decenoyl-[ACP] [RHEA:23568]
Member: 3-oxoacyl-[acyl-carrier-protein] reductase (EC 1.1.1.100). Genes: fabG (JT25_016870, A0A126T8N6)
  a (3R)-hydroxyacyl-[ACP] + NADP(+) = a 3-oxoacyl-[ACP] + NADPH + H(+) [RHEA:17397]
Member: beta-ketoacyl-[acyl-carrier-protein] synthase I (EC 2.3.1.41). Genes: JT25_020445 (A0A140E605)
  a fatty acyl-[ACP] + malonyl-[ACP] + H(+) = a 3-oxoacyl-[ACP] + holo-[ACP] + CO2 [RHEA:22836]
  (3Z)-decenoyl-[ACP] + malonyl-[ACP] + H(+) = 3-oxo-(5Z)-dodecenoyl-[ACP] + holo-[ACP] + CO2 [RHEA:54940]
Member: beta-ketoacyl-[acyl-carrier-protein] synthase I (EC 2.3.1.41); beta-ketoacyl-[acyl-carrier-protein] synthase II (EC 2.3.1.179). Genes: JT25_015390 (A0A126T6Z4)
  a fatty acyl-[ACP] + malonyl-[ACP] + H(+) = a 3-oxoacyl-[ACP] + holo-[ACP] + CO2 [RHEA:22836]
  (9Z)-hexadecenoyl-[ACP] + malonyl-[ACP] + H(+) = 3-oxo-(11Z)-octadecenoyl-[ACP] + holo-[ACP] + CO2 [RHEA:55040]
Other members. Genes: JT25_004125 (A0A126T0Q0), acpP (JT25_015385, A0A126T6Y6), acpP (JT25_021900, A0A140E6S8), JT25_021970 (A0A140E6U1)
